Pathway: Acarbose and validamycin biosynthesis - Paracoccus stylophorae
KEGG pathway pstl00525
Organism: Paracoccus stylophorae (Prokaryotes > Bacteria > Alphaproteobacteria > Paracoccus)
The steps and any description are KEGG's general ones. This genome's genes are matched to them by orthology.
Class: Metabolism > Biosynthesis of other secondary metabolites

Reactions
  D-Glucose 1-phosphate => dTDP-glucose. dTTP + D-Glucose 1-phosphate <=> Diphosphate + dTDP-glucose (R02328, EC 2.7.7.24). Catalysed by glucose-1-phosphate thymidylyltransferase: rfbA (JHW45_14300).
  dTDP-glucose => dTDP-4-oxo-6-deoxy-D-glucose. dTDP-glucose <=> dTDP-4-oxo-6-deoxy-D-glucose + H2O (R06513, EC 4.2.1.46). Catalysed by dTDP-glucose 4,6-dehydratase: rfbB (JHW45_14310).
